Lipoprotein biosynthesis (signal peptide cleavage) in Streptomyces marianii

Class: Protein modification. Proteins placed by automatic annotation (unreviewed entries).

Other members. Genes: lspA (FEF34_29395, A0A5R9E8X4)
